EMBL GEMs Leptospira weilii serovar Topaz str LT2116: Purine and Pyrimidine Biosynthesis
Organism: Leptospira weilii serovar Topaz str LT2116
24 reactions and 22 genes.
The model file names no subsystems; reactions are grouped by the subsystem or pathway that their identifiers have in BiGG, VMH, KEGG or MetaCyc, so a group may be only a fragment of its pathway.

1. Adenylosuccinate synthase, EC 6.3.4.4
   L-Aspartate + GTP + IMP → N6-(1,2-Dicarboxyethyl)-AMP + GDP + 2 H+ + Phosphate  (cytosol)
   Genes: WP_004507392.1

2. Adenylsuccinate lyase, EC 4.3.2.2
   N6-(1,2-Dicarboxyethyl)-AMP ⇌ AMP + Fumarate  (cytosol)
   Genes: WP_004504637.1

3. Adenylosuccinate lyase, EC 4.3.2.2
   (S)-2-[5-Amino-1-(5-phospho-D-ribosyl)imidazole-4-carboxamido]succinate ⇌ 5-Amino-1-(5-Phospho-D-ribosyl)imidazole-4-carboxamide + Fumarate  (cytosol)
   Genes: WP_004504637.1

4. Phosphoribosylaminoimidazolecarboxamide formyltransferase, EC 2.1.2.3
   10-Formyltetrahydrofolate + 5-Amino-1-(5-Phospho-D-ribosyl)imidazole-4-carboxamide ⇌ 5-Formamido-1-(5-phospho-D-ribosyl)imidazole-4-carboxamide + 5,6,7,8-Tetrahydrofolate  (cytosol)
   Genes: WP_004507290.1

5. IMP cyclohydrolase, EC 3.5.4.10
   H2O + IMP ⇌ 5-Formamido-1-(5-phospho-D-ribosyl)imidazole-4-carboxamide  (cytosol)
   Genes: WP_004507290.1

6. Phosphoribosylglycinamide formyltransferase, EC 2.1.2.2
   10-Formyltetrahydrofolate + N1-(5-Phospho-D-ribosyl)glycinamide ⇌ N2-Formyl-N1-(5-phospho-D-ribosyl)glycinamide + H+ + 5,6,7,8-Tetrahydrofolate  (cytosol)
   Genes: WP_004507718.1 or WP_036093522.1

7. Phosphoribosylformylglycinamidine synthase, EC 6.3.5.3
   ATP + N2-Formyl-N1-(5-phospho-D-ribosyl)glycinamide + L-Glutamine + H2O → ADP + 2-(Formamido)-N1-(5-phospho-D-ribosyl)acetamidine + L-Glutamate + H+ + Phosphate  (cytosol)
   Genes: WP_004506688.1 or WP_004508534.1

8. Phosphoribosylaminoimidazole synthase, EC 6.3.3.1
   ATP + 2-(Formamido)-N1-(5-phospho-D-ribosyl)acetamidine → ADP + 5-amino-1-(5-phospho-D-ribosyl)imidazole + 2 H+ + Phosphate  (cytosol)
   Genes: WP_004508501.1

9. Phosphoribosylaminoimidazole carboxylase, EC 6.3.4.18
   5-amino-1-(5-phospho-D-ribosyl)imidazole + ATP + Bicarbonate → 5-phosphoribosyl-5-carboxyaminoimidazole + ADP + H+ + Phosphate  (cytosol)
   Genes: WP_004504566.1

10. Phosphoribosylaminoimidazole carboxylase (mutase rxn), EC 5.4.99.18
   5-amino-1-(5-phospho-D-ribosyl)imidazole-4-carboxylate ⇌ 5-phosphoribosyl-5-carboxyaminoimidazole  (cytosol)
   Genes: WP_004504513.1

11. Aspartate carbamoyltransferase, EC 2.1.3.2
   L-Aspartate + Carbamoyl phosphate → N-Carbamoyl-L-aspartate + H+ + Phosphate  (cytosol)
   Genes: WP_004506689.1

12. Dihydroorotase, EC 3.5.2.3
   (S)-Dihydroorotate + H2O ⇌ N-Carbamoyl-L-aspartate + H+  (cytosol)
   Genes: WP_004506689.1 or WP_004507932.1

13. Dihydoorotic acid dehydrogenase (quinone8)
   (S)-Dihydroorotate + Ubiquinone-8 → Orotate + Ubiquinol-8  (cytosol)
   Genes: WP_004508824.1

14. Orotate phosphoribosyltransferase, EC 2.4.2.10
   Orotidine 5'-phosphate + Diphosphate ⇌ Orotate + 5-Phospho-alpha-D-ribose 1-diphosphate  (cytosol)
   Genes: WP_004507779.1

15. Glutamine phosphoribosyldiphosphate amidotransferase, EC 2.4.2.14
   L-Glutamine + H2O + 5-Phospho-alpha-D-ribose 1-diphosphate → L-Glutamate + Diphosphate + 5-Phospho-beta-D-ribosylamine  (cytosol)
   Genes: WP_004508842.1

16. Phosphoribosylglycinamide synthase, EC 6.3.4.13
   ATP + Glycine + 5-Phospho-beta-D-ribosylamine ⇌ ADP + N1-(5-Phospho-D-ribosyl)glycinamide + H+ + Phosphate  (cytosol)
   Genes: WP_004505804.1

17. GAR transformylase-T, EC 2.1.2.-
   ATP + Formate + N1-(5-Phospho-D-ribosyl)glycinamide → ADP + N2-Formyl-N1-(5-phospho-D-ribosyl)glycinamide + H+ + Phosphate  (cytosol)
   Genes: WP_004507718.1

18. Dihydroorotic acid (menaquinone-8)
   (S)-Dihydroorotate + Menaquinone 8 → Menaquinol 8 + Orotate  (cytosol)
   Genes: WP_004508824.1

19. Dihydoorotic acid dehydrogenase  irreversible, EC 1.3.99.11
   (S)-Dihydroorotate + O2 → Hydrogen peroxide + Orotate  (cytosol)
   Genes: WP_004508824.1

20. IMP dehydrogenase, EC 1.1.1.205
   H2O + IMP + Nicotinamide adenine dinucleotide → H+ + Nicotinamide adenine dinucleotide - reduced + Xanthosine 5'-phosphate  (cytosol)
   Genes: WP_002632856.1 or WP_036093148.1

21. GMP synthase, EC 6.3.5.2
   ATP + Ammonium + Xanthosine 5'-phosphate → AMP + GMP + 2 H+ + Diphosphate  (cytosol)
   Genes: WP_004508631.1 or WP_036092008.1

22. GMP synthase, EC 6.3.5.2
   ATP + L-Glutamine + H2O + Xanthosine 5'-phosphate → AMP + L-Glutamate + GMP + 2 H+ + Diphosphate  (cytosol)
   Genes: WP_004508631.1 or WP_036092008.1

23. Orotidine-5'-phosphate decarboxylase, EC 4.1.1.23
   H+ + Orotidine 5'-phosphate → CO2 + UMP  (cytosol)
   Genes: WP_004507499.1

24. Phosphoribosylaminoimidazolesuccinocarboxamide synthase, EC 6.3.2.6
   5-amino-1-(5-phospho-D-ribosyl)imidazole-4-carboxylate + L-Aspartate + ATP → (S)-2-[5-Amino-1-(5-phospho-D-ribosyl)imidazole-4-carboxamido]succinate + ADP + H+ + Phosphate  (cytosol)
   Genes: WP_036093200.1

Genes: WP_004504637.1, WP_004507392.1, WP_004507290.1, WP_004504566.1, WP_004504513.1, WP_004506689.1, WP_004508824.1, WP_004507932.1, WP_004507718.1, WP_036093522.1, WP_004508842.1, WP_004508631.1, WP_036092008.1, WP_002632856.1, WP_036093148.1, WP_004507499.1, WP_004507779.1, WP_004505804.1, WP_004508501.1, WP_036093200.1, WP_004506688.1, WP_004508534.1